Nucleotide metabolism > deoxynucleotides
Oryza sativa ssp. indica, MapMan bin assignment (PLAZA 5.0)

Identifier: 6.3
Parent bin: Nucleotide metabolism
Child terms with annotated genes: Nucleotide metabolism > deoxynucleotides > biosynthesis (7); Nucleotide metabolism > deoxynucleotides > salvage pathway (9); Nucleotide metabolism > deoxynucleotides > catabolism (3)

Nucleotide metabolism > deoxynucleotides > biosynthesis (7):
- OsR498G0612031400.01
- OsR498G1120507500.01
- OsR498G1221506900.01
- OsR498G0611554900.01
- OsR498G0204965900.01
- OsR498G0611687800.01
- OsR498G1120152500.01

Nucleotide metabolism > deoxynucleotides > salvage pathway (9):
OsR498G0102428000.01, OsR498G0305110300.01, OsR498G0510897900.01, OsR498G0511456400.01, OsR498G0511456600.01, OsR498G0714342400.01, OsR498G0714836200.01, OsR498G1019206600.01, OsR498G1221839300.01

Nucleotide metabolism > deoxynucleotides > catabolism (3):
- OsR498G0100031100.01
- OsR498G0306761200.01
- OsR498G0102052400.01
